# Peroxisome - Podospora pseudoanserina
KEGG pathway ppsa04146
Organism: Podospora pseudoanserina (Eukaryotes > Fungi > Ascomycetes > Sordariomycetes)
The steps and any description are KEGG's general ones. This genome's genes are matched to them by orthology.
Class: Cellular Processes > Transport and catabolism

Peroxisomes are essential organelles that play a key role in redox signalling and lipid homeostasis. They contribute to many crucial metabolic processes such as fatty acid oxidation, biosynthesis of ether lipids and free radical detoxification. The biogenesis of peroxisomes starts with the early peroxins PEX3, PEX16 and PEX19 and proceeds via several steps. The import of membrane proteins into peroxisomes needs PEX19 for recognition, targeting and insertion via docking at PEX3. Matrix proteins in the cytosol are recognized by peroxisomal targeting signals (PTS) and transported to the docking complex at the peroxisomal membrane. Peroxisomes' deficiencies lead to severe and often fatal inherited peroxisomal disorders (PD). PDs are usually classified in two groups. The first group is disorders of peroxisome biogenesis which include Zellweger syndrome, and the second group is single peroxisomal enzyme deficiencies.

## Interactions and regulation (reference wiring, genes placed by orthology)
* PEX1 is linked to PEX6 (relation type not given).
* PEX7 is linked to PEX5 (relation type not given).
* PEX5 is linked to PEX14 (relation type not given).
* PEX13 is linked to PEX14 (relation type not given).

## Genes
* QC764_121920: hypothetical protein [K13335]
* PEX3 (QC764_708080): peroxin [K13336]
* PEX19 (QC764_210100): Peroxisome chaperone and import receptor [K13337]
* PEX1 (QC764_106740): Peroxisome biosynthesis protein pex1 [K13338; EC 3.6.4.-]
* PEX6 (QC764_109330): peroxisomal assembly protein [K13339; EC 3.6.4.-]
* PEX7 (QC764_603500): peroxisomal targeting signal 2 receptor [K13341]
* PEX5 (QC764_118440): Peroxisomal membrane signal receptor PTS1 [K13342]
* PEX14 (QC764_408910): peroxisomal membrane protein pex14 [K13343]
* PEX13 (QC764_104570): Peroxisomal membrane protein PAS20 [K13344]
* PEX12 (QC764_303790): ubiquitin-protein ligase peroxin 12 [K13345]
* PEX10 (QC764_104170): peroxisome biogenesis factor 10 [K13346; EC 2.3.2.27]
* PEX2 (QC764_102750): peroxisome assembly protein (Peroxin-2) [K06664; EC 2.3.2.27, 2.3.2.36]
* SYM1 (QC764_102270): Protein required for ethanol metabolism [K13348]
* QC764_116560: hypothetical protein [K13350]
* QC764_604690: hypothetical protein [K13354]
* QC764_210700: hypothetical protein [K01796; EC 5.1.99.4]
* QC764_212570: hypothetical protein [K00477; EC 1.14.11.18]
* QC764_306260: hypothetical protein [K08764; EC 2.3.1.176]
* QC764_0064920: hypothetical protein [K07513; EC 2.3.1.16]
* POT1 (QC764_0066030): 3-ketoacyl-CoA thiolase with broad chain length specificity [K07513; EC 2.3.1.16]
* QC764_300540: hypothetical protein [K07513; EC 2.3.1.16]
* SPS19 (QC764_301660): peroxisomal 2 4-dienoyl-CoA reductase sps19 [K13237; EC 1.3.1.124]
* QC764_202030: hypothetical protein [K12663; EC 5.3.3.21]
* PXA1 (QC764_103860): ATP-binding cassette long-chain fatty acid transporter pxa1 [K15628; EC 7.6.2.4]
* PXA2 (QC764_307490): ATP-binding cassette long-chain fatty acid transporter pxa2 [K15628; EC 7.6.2.4]
* FAA4_1 (QC764_303390): long-chain fatty acid-CoA ligase [K01897; EC 6.2.1.3]
* FAA2 (QC764_306950): medium-chain fatty acid-CoA ligase faa2 [K01897; EC 6.2.1.3]
* FAA4_2 (QC764_406540): long-chain fatty acid-CoA ligase [K01897; EC 6.2.1.3]
* ECI1 (QC764_705440): dodecenoyl-CoA isomerase [K13239; EC 5.3.3.8]
* NPY1 (QC764_706080): NADH pyrophosphatase [K03426; EC 3.6.1.22]
* YAT1 (QC764_307660): carnitine O-acetyltransferase yat1 [K00624; EC 2.3.1.7]
* CAT2 (QC764_601340): Carnitine O-acetyltransferase mitochondrial [K00624; EC 2.3.1.7]
* ERG12 (QC764_209280): Mevalonate kinase [K00869; EC 2.7.1.36]
* QC764_308220: hypothetical protein [K00830; EC 2.6.1.44, 2.6.1.45, 2.6.1.51]
* DAO1 (QC764_608470): D-amino acid oxidase [K00273; EC 1.4.3.3]
* IDP2 (QC764_403040): NADP-dependent isocitrate dehydrogenase [K00031; EC 1.1.1.42]
* QC764_408970: hypothetical protein [K00306; EC 1.5.3.1, 1.5.3.7]
* QC764_602240: hypothetical protein [K00306; EC 1.5.3.1, 1.5.3.7]
* QC764_309520: hypothetical protein [K01640; EC 4.1.3.4]
* QC764_701060: uncharacterized protein [K03781; EC 1.11.1.6]
* CAT3 (QC764_701610): catalase [K03781; EC 1.11.1.6]
* cat1 (QC764_704240): catalase 1 [K03781; EC 1.11.1.6]
* CAT1 (QC764_508140): catalase A [K03781; EC 1.11.1.6]
* QC764_508240: hypothetical protein [K11187; EC 1.11.1.24]
* QC764_110620: hypothetical protein [K04564; EC 1.15.1.1]
* SOD2_1 (QC764_204460): Superoxide dismutase [Mn], mitochondrial [K04564; EC 1.15.1.1]
* SOD2_2 (QC764_501740): Superoxide dismutase [Mn], mitochondrial [K04564; EC 1.15.1.1]
* QC764_700040: uncharacterized protein [K08726; EC 3.3.2.10, 3.1.3.76]
* QC764_306240: hypothetical protein [K00106; EC 1.17.1.4, 1.17.3.2]
